L-methionine biosynthesis via de novo pathway in Haloferula luteola

Class: Amino-acid biosynthesis. Proteins placed by automatic annotation (unreviewed entries).

Sub-pathway: L-homoserine from L-aspartate
Step 1 of 3: aspartate kinase (EC 2.7.2.4). Genes: HNR46_000631 (A0A840UW59)
  L-aspartate + ATP = 4-phospho-L-aspartate + ADP [RHEA:23776]
Step 2 of 3: aspartate-semialdehyde dehydrogenase (EC 1.2.1.11). Genes: asd (HNR46_000564, A0A840V8Q7)
  L-aspartate 4-semialdehyde + phosphate + NADP(+) = 4-phospho-L-aspartate + NADPH + H(+) [RHEA:24284]
Step 3 of 3: homoserine dehydrogenase (EC 1.1.1.3). Genes: HNR46_001662 (A0A840V300)
  L-homoserine + NADP(+) = L-aspartate 4-semialdehyde + NADPH + H(+) [RHEA:15761]

Sub-pathway: L-methionine from L-homocysteine (MetE route)
Step 1 of 1: 5-methyltetrahydropteroyltriglutamate--homocysteine S-methyltransferase (EC 2.1.1.14). Genes: metE (HNR46_002972, A0A840VAZ8)
  5-methyltetrahydropteroyltri-L-glutamate + L-homocysteine = tetrahydropteroyltri-L-glutamate + L-methionine [RHEA:21196]

Sub-pathway: L-methionine from L-homocysteine (MetH route)
Step 1 of 1: methionine synthase (EC 2.1.1.13). Genes: HNR46_002583 (A0A840VCF5)
  (6S)-5-methyl-5,6,7,8-tetrahydrofolate + L-homocysteine = (6S)-5,6,7,8-tetrahydrofolate + L-methionine [RHEA:11172]

Sub-pathway: O-acetyl-L-homoserine from L-homoserine
Step 1 of 1: homoserine O-acetyltransferase (EC 2.3.1.31). Genes: metXA (HNR46_002869, A0A840VIU0)
  L-homoserine + acetyl-CoA = O-acetyl-L-homoserine + CoA [RHEA:13701]
